PpGpp biosynthesis in Cellulomonas fimi

Class: Purine metabolism. Proteins placed by automatic annotation (unreviewed entries).

Sub-pathway: ppGpp from GTP
Step 1 of 2: GTP diphosphokinase (EC 2.7.6.5). Genes: HIR71_07870 (A0A7Y0QHF7)
  GTP + ATP = guanosine 3'-diphosphate 5'-triphosphate + AMP [RHEA:22088]
